Organism: Lactococcus lactis 1064-C11
Source: Lactococcus_lactis_1064_C11_PGDB PathoLogic 1.0 (computationally predicted pathway/genome database)

Steps:
1. IMP + H2O + NAD+ <=> XMP + NADH + H+ (EC 1.1.1.205)
   enzyme: Inosine-5'-monophosphate dehydrogenase, encoded by guaB (PPHIGDPK_01124)
2. XMP + H2O + L-glutamine + ATP => 2 H+ + L-glutamate + GMP + diphosphate + AMP (EC 6.3.5.2)
   enzyme: GMP synthase [glutamine-hydrolyzing], encoded by guaA (PPHIGDPK_02273)
3. ATP + GMP <=> ADP + GDP (EC 2.7.4.8)
   enzyme: Guanylate kinase, encoded by gmk (PPHIGDPK_02331)
4. ATP + GDP => ADP + GTP (EC 2.7.4.6)
   no enzyme is linked to this step in the database

Genes (3): guaB, guaA, gmk

This is the pathway guanosine ribonucleotides de novo biosynthesis

Identifier: PWY-7221
Pathway class: Purine Riboucleotide De Novo Biosynthesis
Part of: superpathway of guanosine nucleotides de novo biosynthesis II
Linked pathways: IMP -> Inosine-5'-phosphate Biosynthesis; GTP -> guanosine deoxyribonucleotides de novo biosynthesis II
Evidence: computational
